Crown root development

Organism: Digitaria exilis
Source: Plant Reactome R-DEX-9030680

Inferred computationally, by protein orthology, from the curated rice pathway; names of forms and residue numbers follow that pathway's proteins.

Parent pathway: Root structure development

Steps (the source gives no order):

(1) Expression of IAA6
Outputs: Homologues of OsIAA6
Takes place in: nucleoplasm
Where:
  Homologues of OsIAA6 = any of Dexi5A01G0026470, Dexi5B01G0026710

(2) Expression of FSM
Outputs: Homologues of FSM
Takes place in: nucleoplasm
Where:
  Homologues of FSM = any of Dexi5A01G0035320, Dexi5B01G0035320

Participating genes (4): Dexi5A01G0026470, Dexi5A01G0035320, Dexi5B01G0026710, Dexi5B01G0035320